Protoheme biosynthesis in Phytopseudomonas daroniae

Class: Porphyrin-containing compound metabolism. Proteins placed by automatic annotation (unreviewed entries).

Sub-pathway: protoheme from protoporphyrin-IX
Step 1 of 1: protoporphyrin ferrochelatase (EC 4.98.1.1); coproporphyrin ferrochelatase (EC 4.99.1.9). Genes: hemH (DNK06_09125, A0A4Q9QPJ9)
  heme b + 2 H(+) = protoporphyrin IX + Fe(2+) [RHEA:22584]
  Fe-coproporphyrin III + 2 H(+) = coproporphyrin III + Fe(2+) [RHEA:49572]

Not placed at a step:
Other members. Genes: DNK06_01305 (A0A4Q9QS70)
